Protoheme biosynthesis in Adonisia turfae CCMR0081

Class: Porphyrin-containing compound metabolism. Proteins placed by automatic annotation (unreviewed entries).

Sub-pathway: protoheme from protoporphyrin-IX
Step 1 of 1: protoporphyrin ferrochelatase (EC 4.98.1.1); coproporphyrin ferrochelatase (EC 4.99.1.9). Genes: hemH (DXZ20_12890, A0A6M0RJZ0)
  heme b + 2 H(+) = protoporphyrin IX + Fe(2+) [RHEA:22584]
  Fe-coproporphyrin III + 2 H(+) = coproporphyrin III + Fe(2+) [RHEA:49572]

Not placed at a step:
Member: coproporphyrin ferrochelatase (EC 4.99.1.9). Genes: DXZ20_27620 (A0A6M0RSY0)
  Fe-coproporphyrin III + 2 H(+) = coproporphyrin III + Fe(2+) [RHEA:49572]
